Clusters of the STRING functional association network
Organism: Streptomyces niveus

Mostly uncharacterized, incl. DNA ligase (ATP) activity, and Integrin alpha (beta-propellor repeats).: AQU65017.1, AQU65231.1, AQU65528.1, AQU65583.1, AQU65584.1, AQU65585.1, AQU65586.1, AQU65587.1, AQU65588.1, AQU65589.1, AQU65590.1, AQU70740.1, BBN63_08890, AQU66681.1, AQU66687.1, AQU67157.1, AQU70893.1, AQU67158.1, AQU70903.1, AQU67504.1, AQU67797.1, AQU67963.1, AQU68025.1, AQU68368.1, BBN63_22680, AQU68597.1, BBN63_22695, AQU68599.1, AQU68600.1, AQU68613.1, AQU68614.1, AQU68624.1, BBN63_25090, AQU68972.1, AQU68973.1, AQU69009.1, AQU70477.1
Mostly uncharacterized, incl. DNA ligase (ATP) activity, and VanZ-like: AQU65017.1, AQU65583.1, AQU65584.1, AQU65585.1, AQU65586.1, AQU65587.1, AQU65588.1, AQU65589.1, AQU65590.1, AQU70740.1, AQU67157.1, AQU67504.1, AQU67797.1, AQU68025.1, AQU68613.1, AQU68614.1, AQU68624.1, BBN63_25090, AQU68972.1, AQU68973.1, AQU69009.1
Mixed, incl. Leucine-rich repeat, and VanZ-like: AQU65583.1, AQU65584.1, AQU65585.1, AQU65586.1, AQU65587.1, AQU65588.1, AQU65589.1, AQU65590.1, AQU67157.1, AQU68025.1, AQU69009.1
Mixed, incl. Leucine Rich repeat, and Phosphopentomutase activity: AQU65586.1, AQU65587.1, AQU65588.1, AQU65589.1, AQU65590.1
Mixed, incl. Phosphatase, and Lipid translocation: AQU67504.1, AQU67797.1, AQU68613.1, AQU68614.1, AQU68624.1
Mostly uncharacterized, incl. Integrin alpha (beta-propellor repeats)., and NYN domain: AQU65231.1, AQU65528.1, BBN63_08890, AQU66681.1, AQU66687.1, AQU70893.1, AQU67158.1, AQU70903.1, AQU67963.1, AQU68368.1, BBN63_22680, AQU68597.1, BBN63_22695, AQU68599.1, AQU68600.1, AQU70477.1
Mixed, incl. Integrin alpha (beta-propellor repeats)., and NYN domain: AQU65231.1, AQU65528.1, BBN63_08890, AQU66681.1, AQU66687.1, AQU70893.1, AQU67158.1, AQU70903.1, AQU67963.1, AQU68368.1, AQU70477.1
Integrin alpha (beta-propellor repeats)., and NYN domain: AQU65231.1, AQU65528.1, AQU66681.1, AQU68368.1, AQU70477.1
Mixed, incl. AAA domain, and Lysyltransferase activity: BBN63_22680, AQU68597.1, BBN63_22695, AQU68599.1, AQU68600.1
Mixed, incl. Formate metabolic process, and Helix-turn-helix protein RpiR: hutH, AQU68369.1, AQU68370.1, AQU68371.1, AQU68372.1, AQU68373.1, AQU68374.1, AQU68375.1, hutU, AQU71105.1, AQU68379.1, hutI
Histidine metabolism, and Aromatic amino acid lyase: hutH, AQU68369.1, hutU, AQU71105.1, AQU68379.1, hutI
Mixed, incl. Subunit ChlI of Mg-chelatase, and tRNA synthetases class I (M): radA, disA, AQU67972.1, cysS, AQU67974.1
Mixed, incl. Reductive iron assimilation, and Dipeptidylpeptidase IV, N-terminal domain: AQU65482.1, AQU65657.1, AQU67755.1, AQU69635.1, AQU69636.1, AQU70071.1
Protein serine/threonine phosphatase activity, and Sigma factor antagonist activity: AQU65201.1, AQU65248.1, BBN63_03935, AQU65645.1, AQU70698.1, AQU65919.1, AQU66021.1, AQU66037.1, AQU66226.1, AQU66451.1, AQU66523.1, AQU66734.1, AQU66809.1, AQU66860.1, AQU67161.1, AQU67246.1, AQU67454.1, AQU70941.1, AQU70960.1, AQU67571.1, AQU70982.1, AQU71012.1, AQU67862.1, AQU67959.1, AQU71045.1, AQU68083.1, AQU68085.1, AQU68253.1, AQU68295.1, AQU68395.1, AQU68396.1, AQU68397.1, AQU68715.1, AQU71233.1, AQU69879.1, AQU71380.1, BBN63_31750, AQU70158.1, AQU70286.1, AQU70309.1, AQU71436.1, AQU71437.1, AQU70375.1, AQU70398.1, AQU71452.1
Sigma factor PP2C-like phosphatases, and STAS domain: AQU65201.1, AQU65248.1, BBN63_03935, AQU65645.1, AQU65919.1, AQU66021.1, AQU66226.1, AQU66523.1, AQU66809.1, AQU66860.1, AQU67454.1, AQU70941.1, AQU70960.1, AQU67571.1, AQU70982.1, AQU71012.1, AQU67862.1, AQU67959.1, AQU68083.1, AQU68395.1, AQU68396.1, AQU68715.1, AQU69879.1, BBN63_31750, AQU70158.1, AQU70286.1, AQU70309.1, AQU71436.1, AQU71437.1, AQU70375.1, AQU71452.1
Sigma factor PP2C-like phosphatases, and STAS domain: AQU65201.1, AQU65248.1, BBN63_03935, AQU65645.1, AQU65919.1, AQU66021.1, AQU66226.1, AQU66523.1, AQU66860.1, AQU67454.1, AQU70941.1, AQU67571.1, AQU70982.1, AQU71012.1, AQU67862.1, AQU68083.1, AQU68395.1, AQU68396.1, AQU68715.1, AQU69879.1, BBN63_31750, AQU70158.1, AQU70309.1, AQU71452.1
Sigma factor PP2C-like phosphatases, and STAS domain: AQU65201.1, AQU65645.1, AQU66021.1, AQU66226.1, AQU66523.1, AQU66860.1, AQU67454.1, AQU70941.1, AQU67571.1, AQU70982.1, AQU71012.1, AQU68083.1, AQU68395.1, AQU68396.1, AQU68715.1, AQU69879.1, BBN63_31750, AQU70158.1
STAS domain, and Protein serine/threonine phosphatase activity: AQU65645.1, AQU66021.1, AQU66226.1, AQU66523.1, AQU66860.1, AQU68083.1, AQU68395.1, AQU68396.1, AQU68715.1, AQU69879.1, BBN63_31750
Anti-sigma factor antagonist, and PPM-type phosphatase-like domain: AQU66226.1, AQU66860.1, AQU68083.1, AQU68395.1, AQU68396.1, AQU68715.1
STAS domain, and Protein serine/threonine phosphatase activity: AQU65645.1, AQU66021.1, AQU66523.1, AQU69879.1, BBN63_31750
PPM-type phosphatase-like domain, and Molecular transducer activity: AQU70960.1, AQU67959.1, AQU71436.1, AQU71437.1, AQU70375.1
Mixed, incl. Ribosome biogenesis, and Stress response: AQU68785.1, AQU68786.1, hrcA, dnaJ-2, AQU68790.1, AQU68791.1, rnz, AQU68793.1, AQU68794.1, ybeY, AQU68796.1, AQU71183.1, AQU68799.1, era
Histidine kinase-like ATPase domain, and Sigma factor antagonist activity: AQU70698.1, AQU66037.1, AQU66451.1, AQU67161.1, AQU67246.1, AQU68085.1, AQU68253.1, AQU68295.1, AQU68397.1, AQU71233.1, AQU71380.1, AQU70398.1
Histidine kinase-like ATPase domain, and Sigma factor antagonist activity: AQU70698.1, AQU66037.1, AQU67246.1, AQU71233.1, AQU71380.1, AQU70398.1
Mixed, incl. Chaperone DnaJ, and Repressor: AQU68785.1, AQU68786.1, hrcA, dnaJ-2, AQU68790.1
Mixed, incl. Motif C-terminal to PAS motifs (likely to contribute to PAS structural domain), and Domain present in phytochromes and cGMP-specific phosphodiesterases.: AQU65446.1, AQU65449.1, AQU66049.1, AQU66050.1, AQU70748.1, AQU70772.1, AQU70773.1, AQU66733.1, AQU66832.1, AQU70840.1, AQU67742.1, AQU71008.1, AQU71009.1, AQU67987.1, AQU68072.1, AQU68595.1
Motif C-terminal to PAS motifs (likely to contribute to PAS structural domain), and Transcription regulator complex: AQU65446.1, AQU65449.1, AQU70748.1, AQU70772.1, AQU66733.1, AQU66832.1, AQU70840.1, AQU67742.1, AQU67987.1, AQU68072.1, AQU68595.1
Motif C-terminal to PAS motifs (likely to contribute to PAS structural domain), and Transcription regulator complex: AQU65449.1, AQU70748.1, AQU70772.1, AQU70840.1, AQU67987.1
STAS domain, and B12 binding domain: AQU70471.1, AQU71460.1, AQU71461.1, AQU70472.1, AQU71462.1
Mixed, incl. Cell septum, and Sigma-70 region 3: AQU66299.1, AQU66617.1, AQU70805.1, AQU67687.1, AQU67933.1, AQU68243.1, AQU69677.1
Mixed, incl. RNA polymerase sigma-B/F/G type, and Adenosine deaminase activity: AQU67770.1, AQU67771.1, AQU67772.1, tadA, AQU67773.1, AQU70994.1
Mixed, incl. Inorganic diphosphatase activity, and Anti-sigma factor antagonist: AQU67276.1, AQU67277.1, hppA, AQU67279.1, AQU67280.1, AQU67281.1
Mixed, incl. Golgi phosphoprotein 3-like, and Endoribonuclease L-PSP: AQU66518.1, AQU66519.1, AQU67022.1, AQU71066.1, AQU68123.1, AQU68124.1
Mixed, incl. Type II secretion system (T2SS), protein F, and TadE-like protein: AQU70829.1, AQU66773.1, AQU66774.1, AQU66775.1, AQU66778.1, AQU66779.1, AQU66780.1, AQU66781.1, AQU70830.1, AQU66782.1, AQU66783.1, AQU70831.1, BBN63_14535, AQU67282.1, AQU70912.1, AQU70911.1, AQU70910.1, AQU67283.1
Mixed, incl. Type II secretion system GspF domain superfamily, and Porin activity: AQU70829.1, AQU66773.1, AQU66774.1, AQU66775.1, AQU66778.1, AQU66779.1, AQU66780.1, AQU66781.1, AQU70830.1, AQU66782.1, AQU66783.1, AQU70831.1
Type II secretion system GspF domain superfamily, and Type II/IV secretion system protein: AQU66778.1, AQU66779.1, AQU66780.1, AQU66782.1, AQU66783.1
Mixed, incl. Ribosome biogenesis, and PhoH-like protein: AQU68794.1, ybeY, AQU68796.1, AQU71183.1, AQU68799.1, era
Mixed, incl. Type II secretion system (T2SS), protein F, and TadE-like protein: BBN63_14535, AQU67282.1, AQU70912.1, AQU70911.1, AQU70910.1, AQU67283.1
Mixed, incl. Uncharacterised protein family UPF0012, conserved site, and Flavin containing amine oxidoreductase: AQU71320.1, AQU69704.1, AQU69705.1, AQU70376.1, AQU70377.1
Mixed, incl. Two-component regulatory system, and His Kinase A (phosphoacceptor) domain: AQU65398.1, AQU65399.1, BBN63_03170, AQU70618.1, AQU70619.1, AQU66129.1, AQU66130.1, AQU70731.1, AQU66131.1, AQU70738.1, AQU66225.1, AQU66503.1, AQU66504.1, AQU66505.1, AQU66553.1, AQU66579.1, AQU66580.1, AQU70800.1, AQU66692.1, AQU66853.1, AQU70841.1, AQU66854.1, AQU70842.1, AQU66855.1, AQU66888.1, AQU66889.1, AQU67509.1, AQU67563.1, AQU67564.1, AQU67720.1, AQU67916.1, AQU67917.1, AQU67918.1, AQU67919.1, AQU67920.1, AQU67921.1, AQU71026.1, AQU67966.1, AQU67967.1, AQU68398.1, AQU68399.1, AQU68400.1, AQU68603.1, AQU68604.1, AQU68605.1, AQU69020.1, AQU69396.1, AQU69582.1
